Pathway: Nicotinate and nicotinamide metabolism - Mogibacterium neglectum
KEGG pathway mnl00760
Organism: Mogibacterium neglectum (Prokaryotes > Bacteria > Clostridia > Mogibacterium)
Derived from the reference map by orthology, which does not show that the pathway is active here.
Only part of this genome's gene assignments is listed here.
Class: Metabolism > Metabolism of cofactors and vitamins

Reactions
  Nicotinate D-ribonucleotide <=> Deamino-NAD+. ATP + Nicotinate D-ribonucleotide <=> Diphosphate + Deamino-NAD+ (R03005, EC 2.7.7.18). Catalysed by nicotinate-nucleotide adenylyltransferase: nadD (QU661_04300).
  Deamino-NAD+ => NAD+. ATP + Deamino-NAD+ + Ammonia <=> AMP + Diphosphate + NAD+ (R00189, EC 6.3.1.5). Catalysed by NAD+ synthase: nadE (QU661_03725), nadE (QU661_07025).
  Nicotinate D-ribonucleotide => Nicotinate D-ribonucleoside. Nicotinate D-ribonucleotide + H2O <=> Nicotinate D-ribonucleoside + Orthophosphate (R03346, EC 3.1.3.5). Catalysed by 5'/3'-nucleotidase: surE (QU661_07440).
  Nicotinamide D-ribonucleotide <=> NAD+. ATP + Nicotinamide D-ribonucleotide <=> Diphosphate + NAD+ (R00137, EC 2.7.7.18). Catalysed by nicotinate-nucleotide adenylyltransferase: nadD.
  Nicotinamide D-ribonucleotide <=> Nicotinamide. Nicotinamide D-ribonucleotide + Diphosphate <=> Nicotinamide + 5-Phospho-alpha-D-ribose 1-diphosphate (R01271, EC 2.4.2.12). Catalysed by nicotinamide phosphoribosyltransferase: QU661_03720.
  Nicotinamide D-ribonucleotide => Nicotinamide-beta-riboside. Nicotinamide D-ribonucleotide + H2O <=> Nicotinamide-beta-riboside + Orthophosphate (R02323, EC 3.1.3.5). Catalysed by 5'/3'-nucleotidase: surE.
